Pathway: Pinene, camphor and geraniol degradation - Citrobacter sp. TSA-1
KEGG pathway cib00907
Organism: Citrobacter sp. TSA-1 (Prokaryotes > Bacteria > Enterobacteria > Citrobacter)
Genes are placed on KEGG's reference pathway by orthology. The organism may not use every step.
Class: Metabolism > Metabolism of terpenoids and polyketides

[Reactions]
- Geraniol => Geranial. Geraniol + NADP+ <=> Geranial + NADPH + H+ (R03581, EC 1.1.1.183). Catalysed by alcohol/geraniol dehydrogenase (NADP+): HF677_020530.
- 7-Methyl-3-oxo-6-octenoyl-CoA => 5-Methylhex-4-enoyl-CoA. 7-Methyl-3-oxo-6-octenoyl-CoA + CoA <=> 5-Methylhex-4-enoyl-CoA + Acetyl-CoA (R08091, EC 2.3.1.16). Catalysed by acetyl-CoA acyltransferase: fadI (HF677_007210), fadA (HF677_024640).
- (2E)-5-Methylhexa-2,4-dienoyl-CoA => 3-Hydroxy-5-methylhex-4-enoyl-CoA. (2E)-5-Methylhexa-2,4-dienoyl-CoA + H2O <=> 3-Hydroxy-5-methylhex-4-enoyl-CoA (R08093, EC 4.2.1.17). Catalysed by 3-hydroxyacyl-CoA dehydrogenase / enoyl-CoA hydratase / 3-hydroxybutyryl-CoA epimerase: fadJ (HF677_007215); 3-hydroxyacyl-CoA dehydrogenase / enoyl-CoA hydratase / 3-hydroxybutyryl-CoA epimerase / enoyl-CoA isomerase: fadB (HF677_024645).
- 3-Hydroxy-5-methylhex-4-enoyl-CoA => 5-Methyl-3-oxo-4-hexenoyl-CoA. 3-Hydroxy-5-methylhex-4-enoyl-CoA + NAD+ <=> 5-Methyl-3-oxo-4-hexenoyl-CoA + NADH + H+ (R08094, EC 1.1.1.35). Catalysed by 3-hydroxyacyl-CoA dehydrogenase / enoyl-CoA hydratase / 3-hydroxybutyryl-CoA epimerase: fadJ; 3-hydroxyacyl-CoA dehydrogenase / enoyl-CoA hydratase / 3-hydroxybutyryl-CoA epimerase / enoyl-CoA isomerase: fadB.
- 5-Methyl-3-oxo-4-hexenoyl-CoA => 3-Methylcrotonyl-CoA. 5-Methyl-3-oxo-4-hexenoyl-CoA + CoA <=> 3-Methylcrotonyl-CoA + Acetyl-CoA (R08095, EC 2.3.1.16). Catalysed by acetyl-CoA acyltransferase: fadI, fadA.
- cis-2-Methyl-5-isopropylhexa-2,5-dienoyl-CoA => 3-Hydroxy-2,6-dimethyl-5-methylene-heptanoyl-CoA. cis-2-Methyl-5-isopropylhexa-2,5-dienoyl-CoA + H2O <=> 3-Hydroxy-2,6-dimethyl-5-methylene-heptanoyl-CoA (R06411, EC 4.2.1.17). Catalysed by 3-hydroxyacyl-CoA dehydrogenase / enoyl-CoA hydratase / 3-hydroxybutyryl-CoA epimerase: fadJ; 3-hydroxyacyl-CoA dehydrogenase / enoyl-CoA hydratase / 3-hydroxybutyryl-CoA epimerase / enoyl-CoA isomerase: fadB.
- trans-2-Methyl-5-isopropylhexa-2,5-dienoyl-CoA => 3-Hydroxy-2,6-dimethyl-5-methylene-heptanoyl-CoA. trans-2-Methyl-5-isopropylhexa-2,5-dienoyl-CoA + H2O <=> 3-Hydroxy-2,6-dimethyl-5-methylene-heptanoyl-CoA (R06412, EC 4.2.1.17). Catalysed by 3-hydroxyacyl-CoA dehydrogenase / enoyl-CoA hydratase / 3-hydroxybutyryl-CoA epimerase: fadJ; 3-hydroxyacyl-CoA dehydrogenase / enoyl-CoA hydratase / 3-hydroxybutyryl-CoA epimerase / enoyl-CoA isomerase: fadB.
- Nerol => cis-Citral. Nerol + NADP+ <=> cis-Citral + NADPH + H+ (R08083, EC 1.1.1.183). Catalysed by alcohol/geraniol dehydrogenase (NADP+): HF677_020530.
